A pathway in Gallus gallus.

Interactions:
- Acetyl-CoA is converted to Acetoacetyl-CoA (catalysed by ACAT2)
- Acetoacetyl-CoA is converted to HMG-CoA (catalysed by (HMGCS1, HMGCS2))
- HMG-CoA is converted to Mevalonic acid (catalysed by HMGCR)
- Mevalonic acid is converted to Mevalonate-5-P (catalysed by MVK)
- Mevalonate-5-P is converted to Mevalonate-5-PP (catalysed by PMVK)
- Mevalonate-5-PP is converted to Isopentenyl-PP (catalysed by MVD)
- Isopentenyl-PP is converted to Dimethylallyl-PP (catalysed by (IDI1, Idi2))
- Dimethylallyl-PP is converted to Geranyl-PP (catalysed by (GGPS1, FDPS))
- Geranyl-PP is converted to Farnesyl-PP (catalysed by (GGPS1, FDPS))
- Farnesyl-PP is converted to PreSqualene (catalysed by FDFT1)
- PreSqualene is converted to Squalene (catalysed by FDFT1)
- Squalene is converted to Squalene-2,3-epoxide (catalysed by SQLE)
- Squalene-2,3-epoxide is converted to Diepoxy-squalene (catalysed by SQLE)
- Squalene-2,3-epoxide leads to Lanosterol (catalysed by LSS)
- Diepoxy-squalene leads to 24,25-epoxycholesterol (dashed line)
- Lanosterol leads to 24,25-dihydrolanosterol (catalysed by DHCR24; 9291139 has been found for Rat, not Mouse; PMID 23558541, 9291139)
- Lanosterol leads to FF-MAS (catalysed by CYP51A1; PMID 23558541)
- Lanosterol leads to 32-hydroxylanosterol (catalysed by CYP51A1)
- 24,25-dihydrolanosterol leads to dihydro-FF-MAS (catalysed by CYP51A1; PMID 23558541)
- 24,25-dihydrolanosterol leads to 4,4-dimethylcholest-8-enol (catalysed by (TM7SF2, CYP51A1); dashed line)
- dihydro-FF-MAS leads to dihydro-T-MAS (catalysed by (TM7SF2, LBR); PMID 23558541)
- dihydro-T-MAS leads to 4-methyl-4-carboxy zymostenone (catalysed by MSMO1; PMID 23558541)
- 4-methyl-4-carboxy zymostenone leads to 4-methyl zymostenone (catalysed by NSDHL; PMID 23558541)
- 4-methyl zymostenone leads to 4-methyl zymostenol (catalysed by HSD17B7; PMID 23558541)
- 4-methyl zymostenol leads to Zymostenol (dashed line; multi-step process; PMID 23558541)
- Zymostenol leads to Lathosterol (catalysed by EBP; PMID 23558541)
- Lathosterol leads to 7-dehdrocholesterol (catalysed by SC5D; PMID 23558541)
- 7-dehdrocholesterol leads to Cholesterol (catalysed by DHCR7; PMID 23558541)
- Cholesterol inhibits DHCR24 (dashed line)
- Cholesterol leads to 25-hydroxycholesterol (catalysed by CH25H)
- Cholesterol leads to 7alpha-hydroxycholesterol
- Cholesterol leads to Cholestenone
- Cholesterol leads to 4beta-hydroxycholesterol
- Cholesterol leads to 27-hydroxycholesterol (catalysed by CYP27A1)
- Cholesterol leads to 24S-hydroxycholesterol (catalysed by CYP46A1)
- Cholesterol + Acyl-CoA leads to (CE(16:1), Cholesteryl esters (CE), CE(18:1)) (catalysed by (SOAT1, SOAT2))
- 25-hydroxycholesterol inhibits SREBF2
- 25-hydroxycholesterol inhibits SREBF1
- 25-hydroxycholesterol stimulates (NR1H3, NR1H2)
- SREBF2 stimulates ACAT2
- SREBF2 stimulates (HMGCS1, HMGCS2)
- SREBF1 stimulates (ABCA1, ABCG1)
- SREBF1 stimulates MYLIP
- SREBF1 stimulates (FASN, ACSL1, ACSL3, ACSL4, ELOVL2, ELOVL3, ELOVL4, ELOVL5, FADS1, FADS2, SCD, Scd2, Acot1, ACOT2) + [Fatty acid biosynthesis]
- (FASN, ACSL1, ACSL3, ACSL4, ELOVL2, ELOVL3, ELOVL4, ELOVL5, FADS1, FADS2, SCD, Scd2, Acot1, ACOT2) leads to others (9Z-palmitoleic acid, Oleic acid)
- others (9Z-palmitoleic acid, Oleic acid) leads to (CE(16:1), Cholesteryl esters (CE), CE(18:1))
- 7alpha-hydroxycholesterol leads to 7-oxocholesterol
- 4,4-dimethylcholest-8-enol leads to 4-alpha-methylcholest-8-enol (catalysed by (NSDHL, MSMO1, HSD17B7); dashed line)
- 4-alpha-methylcholest-8-enol leads to 4-alpha-methyl-cholest-8-enone (catalysed by MSMO1, HSD17B7; dashed line)
- 4-alpha-methyl-cholest-8-enone leads to Zymostenol (catalysed by NSDHL; dashed line; Multiple steps involved)
- FF-MAS is converted to dihydro-FF-MAS (catalysed by DHCR24; PMID 23558541)
- FF-MAS leads to T-MAS (catalysed by (TM7SF2, LBR); PMID 23558541)
- T-MAS is converted to dihydro-T-MAS (catalysed by DHCR24; PMID 23558541)
- T-MAS leads to 4-methyl-4-carboxy zymosterone (catalysed by MSMO1; PMID 23558541)
- 4-methyl-4-carboxy zymosterone is converted to 4-methyl-4-carboxy zymostenone (catalysed by DHCR24; PMID 23558541)
- 4-methyl-4-carboxy zymosterone leads to 4-methyl zymosterone (catalysed by NSDHL; PMID 23558541)
- 4-methyl zymosterone is converted to 4-methyl zymostenone (catalysed by DHCR24; PMID 23558541)
- 4-methyl zymosterone leads to 4-methyl zymosterol (catalysed by HSD17B7; PMID 23558541)
- 4-methyl zymosterol is converted to 4-methyl zymostenol (catalysed by DHCR24; PMID 23558541)
- 4-methyl zymosterol leads to Zymosterol (catalysed by (MSMO1, NSDHL, HSD17B7); dashed line; multi-step process; PMID 23558541)
- Zymosterol is converted to Zymostenol (catalysed by DHCR24; PMID 23558541)
- Zymosterol leads to Cholestadienol (catalysed by EBP)
- Cholestadienol is converted to Lathosterol (catalysed by DHCR24; PMID 23558541)
- Cholestadienol leads to 7-dehydodesmosterol (catalysed by SC5D)
- 7-dehydodesmosterol is converted to 7-dehdrocholesterol (catalysed by DHCR24; PMID 23558541)
- 7-dehydodesmosterol leads to Desmosterol (catalysed by DHCR7)
- Desmosterol inhibits SREBF2
- Desmosterol inhibits SREBF1
- Desmosterol stimulates NR1H3 (Desmosterol significantly increases protein levels of Nr1h3 (see ref. for more details); PMID 22156476)
- Desmosterol stimulates (NR1H3, NR1H2)
- Desmosterol leads to Cholesterol (catalysed by DHCR24; PMID 23558541)
- NR1H3 stimulates SREBF1 (From the LipidMaps drawing, it is unclear if only Nr1h3 influences Srebf1, or the group Nr1h2/3 does this.)
- 32-hydroxylanosterol leads to 4,4-dimethylcholesta- 5,8,24-trienol (catalysed by CYP51A1; dashed line)
- 4,4-dimethylcholesta- 5,8,24-trienol leads to 14-demethyl-lanosterol (catalysed by (TM7SF2, CYP51A1); dashed line)
- 14-demethyl-lanosterol leads to Zymosterol (catalysed by (NSDHL, MSMO1, HSD17B7); dashed line)

Genes and proteins (44): SREBF1, ABCA1, CH25H, HMGCR, NR1H3, SOAT1, FASN, DHCR7, DHCR24, SC5D, EBP, NSDHL, CYP51A1, MSMO1, HSD17B7, CYP46A1, CYP27A1, ACAT2, HMGCS1, HMGCS2, MVK, PMVK, MVD, SQLE, IDI1, FDFT1, GGPS1, FDPS, LSS, ABCG1, MYLIP, SREBF2, ACSL1, ACSL3, ACSL4, ELOVL2, ELOVL3, ELOVL4, ELOVL5, FADS1, FADS2, SCD, ACOT2, LBR

Metabolites: 9Z-palmitoleic acid (PubChem-compound 445638), 7alpha-hydroxycholesterol (LIPID MAPS LMST01010013), Acetyl-CoA (LIPID MAPS LMFA07050281), CE(16:1) (Wikidata Q412366), Acetoacetyl-CoA (LIPID MAPS LMFA07050030), HMG-CoA (LIPID MAPS LMFA07050116), Mevalonic acid (LIPID MAPS LMFA01050352), Mevalonate-5-P (LIPID MAPS LMFA01050415), Mevalonate-5-PP (LIPID MAPS LMFA01050416), Isopentenyl-PP (LIPID MAPS LMPR01010008), Dimethylallyl-PP (LIPID MAPS LMPR01010001), Geranyl-PP (LIPID MAPS LMPR0102010001), Farnesyl-PP (LIPID MAPS LMPR0103010002), Squalene (LIPID MAPS LMPR0106010002), Squalene-2,3-epoxide (LIPID MAPS LMPR0106010010), Diepoxy-squalene (LIPID MAPS LMPR0106010038), Lanosterol (LIPID MAPS LMST01010017), 24,25-epoxycholesterol (LIPID MAPS LMST01010012), 24,25-dihydrolanosterol (LIPID MAPS LMST01010087), 32-hydroxylanosterol (LIPID MAPS LMST01010124), 4,4-dimethylcholesta- 5,8,24-trienol (LIPID MAPS LMST01010149), 4,4-dimethylcholest-8-enol (LIPID MAPS LMST01010225), 14-demethyl-lanosterol (LIPID MAPS LMST01010176), 4-alpha-methylcholest-8-enol (LIPID MAPS LMST01010197), Zymosterol (LIPID MAPS LMST01010066), 4-alpha-methyl-cholest-8-enone (LIPID MAPS LMST01010236), Zymostenol (LIPID MAPS LMST01010096), Lathosterol (LIPID MAPS LMST01010089), 7-dehdrocholesterol (LIPID MAPS LMST01010069), Cholestadienol (LIPID MAPS LMST01010206), 7-dehydodesmosterol (LIPID MAPS LMST01010121), Desmosterol (LIPID MAPS LMST01010016), Cholesterol (LIPID MAPS LMST01010001), 7-oxocholesterol (LIPID MAPS LMST01010049), Cholestenone (LIPID MAPS LMST01010015), 4beta-hydroxycholesterol (LIPID MAPS LMST01010014), 24S-hydroxycholesterol (LIPID MAPS LMST01010019), 25-hydroxycholesterol (LIPID MAPS LMST01010018), 27-hydroxycholesterol (LIPID MAPS LMST01010057), Cholesteryl esters (CE) (CHEBI:17002), Acyl-CoA (LIPID MAPS LMFA07050000), PreSqualene (Wikidata Q27088444), CE(18:1) (Wikidata Q27116670), Oleic acid (Wikidata Q207688), 4-methyl zymostenol (PubChem-compound 22212495), 4-methyl zymostenone, 4-methyl-4-carboxy zymostenone, dihydro-FF-MAS, dihydro-T-MAS, 4-methyl zymosterol, 4-methyl zymosterone, 4-methyl-4-carboxy zymosterone, FF-MAS (CAS 64284-64-6), T-MAS

Pathway name: Cholesterol metabolism with Bloch and Kandutsch-Russell pathways
Organism: Gallus gallus. WikiPathways WP4718.
This pathway was inferred from Mus musculus pathway [WP4346_106325.gpml] with a 94.0% conversion rate.
Classified as: lipid signaling pathway; cholesterol metabolic pathway; cholesterol biosynthetic pathway

This pathway is inspired by the Lipidmaps>Sterol lipids expended pathway display and extended with Scheme 1 from Acimovic et al 2013. Literature suggests that cholesterol synthesis preferentially starts with the Bloch pathway, however there is a shift to the Kandutsch-Russell part via lathosterol (Bae et al, 1997).

Dashed lines indicate that multiple steps are involved to create the final product. Several regulatory effects concerning the metabolites of cholesterol have been indicated as well. The content from the Bloch and Kandutsch-Russel pathways have been checked against literature, and differences compared to the original LipidMaps pathway have been coloured turquoise.

Linked pathways: Bloch Pathway; Kandutsch- Russell Pathway; Fatty acid biosynthesis
Diagram labels: LXRalpha/beta; Sterol biosynthesis; Sterol efflux; LDLR degradation
Notes on components:
- 9Z-palmitoleic acid: Assuming this is omega 7-type
- CE(16:1): Assuming this is omega-7 type
- Cholestadienol: aka 24-dehydrolathosterol
- PreSqualene: Annotated while assuming this compound is actually presqualene-diphosphate
- CE(18:1): Assuming this is omega-7 type
- Oleic acid: Aka C18:1 (omega 9)
- 4-methyl zymostenone: C12CC[C@@]3([H])C(C)[C](=O)CC[C@]3(C)C=1CC[C@]1(C)[C@@]([H])([C@@](C)([H])CC/CC(\C)/C)CC[C]21H
- 4-methyl-4-carboxy zymostenone: C12CC[C@@]3([H])C(C)(COOH)[C@@H](O)CC[C@]3(C)C=1CC[C@]1(C)[C@@]([H])([C@@](C)([H])CC/CC(\C)/C)CC[C]21H
- dihydro-FF-MAS: C12CC[C@@]3([H])C(C)(C)[C@@H](O)CC[C@]3(C)C=1CC[C@]1(C)[C@@]([H])([C@@](C)([H])CC/CC(\C)/C)CC=[C@@]21C
- dihydro-T-MAS: C12CC[C@@]3([H])C(C)(C)[C@@H](O)CC[C@]3(C)C=1CC[C@]1(C)[C@@]([H])([C@@](C)([H])CC/CC(\C)/C)CC[C]21H
- 4-methyl zymosterol: C12CC[C@@]3([H])C(C)[C@@H](O)CC[C@]3(C)C=1CC[C@]1(C)[C@@]([H])([C@@](C)([H])CC/C=C(\C)/C)CC[C]21H
- 4-methyl zymosterone: C12CC[C@@]3([H])C(C)[C](=O)CC[C@]3(C)C=1CC[C@]1(C)[C@@]([H])([C@@](C)([H])CC/C=C(\C)/C)CC[C]21H
- 4-methyl-4-carboxy zymosterone: C12CC[C@@]3([H])C(C)(COOH)[C@@H](O)CC[C@]3(C)C=1CC[C@]1(C)[C@@]([H])([C@@](C)([H])CC/C=C(\C)/C)CC[C]21H
- FF-MAS: aka 14-demethyl-14-dehydrolanosterol
- FF-MAS: C12CC[C@@]3([H])C(C)(C)[C@@H](O)CC[C@]3(C)C=1CC[C@]1(C)[C@@]([H])([C@@](C)([H])CC/C=C(\C)/C)CC=[C@@]21C SMILES
- T-MAS: C12CC[C@@]3([H])C(C)(C)[C@@H](O)CC[C@]3(C)C=1CC[C@]1(C)[C@@]([H])([C@@](C)([H])CC/C=C(\C)/C)CC[C]21H SMILES
References:
- Ačimovič J et al. (2013) Steroidal triterpenes of cholesterol synthesis. Molecules. PMID 23558541
- Bae SH et al. (1997) Cholesterol biosynthesis from lanosterol: development of a novel assay method and characterization of rat liver microsomal lanosterol delta 24-reductase. Biochem J. PMID 9291139
- Dennis EA et al. (2010) A mouse macrophage lipidome. J Biol Chem. PMID 20923771
- Bogan RL et al. (2012) Liver x receptor modulation of gene expression leading to proluteolytic effects in primate luteal cells. Biol Reprod. PMID 22156476